Pathway: Degradation of flavonoids - Acidocella sp. MX-AZ03
KEGG pathway acim00946
Organism: Acidocella sp. MX-AZ03 (Prokaryotes > Bacteria > Alphaproteobacteria > Acidocella)
Genes are placed on KEGG's reference pathway by orthology. The organism may not use every step.
Class: Metabolism > Biosynthesis of other secondary metabolites

Reactions:
- Naringenin <=> 5,7,8-Trihydroxy-2-(4-hydroxyphenyl)-2,3-dihydro-4H-chromen-4-one (R13074). Catalysed by naringenin degradation protein FdeE: GT370_06475.
- 5,7,8-Trihydroxy-2-(4-hydroxyphenyl)-2,3-dihydro-4H-chromen-4-one <=> (2E,4E)-2,4-Dihydroxy-4-[6-(4-hydroxyphenyl)-2,4-dioxodihydro-2H-pyran-3(4H)-ylidene]but-2-enoate (R13075). Catalysed by naringenin degradation protein FdeC: GT370_06485.
- 5-(4-Hydroxyphenyl)-3-oxovalero-delta-lactone => 5-Hydroxy-5-(4-hydroxyphenyl)-3-oxopentanoate. 5-(4-Hydroxyphenyl)-3-oxovalero-delta-lactone + H2O <=> 5-Hydroxy-5-(4-hydroxyphenyl)-3-oxopentanoate (R13077). Catalysed by naringenin degradation protein FdeB: GT370_06490.
- 5-Hydroxy-5-(4-hydroxyphenyl)-3-oxopentanoate => 4-Hydroxy-4-(4-hydroxyphenyl)-butan-2-one. 5-Hydroxy-5-(4-hydroxyphenyl)-3-oxopentanoate <=> 4-Hydroxy-4-(4-hydroxyphenyl)-butan-2-one + CO2 (R13078). Catalysed by naringenin degradation protein FdeI: GT370_06470.
- 4-Hydroxy-4-(4-hydroxyphenyl)-butan-2-one => 4-Hydroxycinnamoylmethane. 4-Hydroxy-4-(4-hydroxyphenyl)-butan-2-one <=> 4-Hydroxycinnamoylmethane + H2O (R13079). Catalysed by naringenin degradation protein FdeI: GT370_06470.
